Organism: Eragrostis curvula. Proteins placed by automatic annotation (unreviewed entries).

Sub-pathway: IMP from AMP
Step 1 of 1: AMP deaminase (EC 3.5.4.6). Genes: EJB05_56929 (A0A5J9SHQ4), EJB05_35052 (A0A5J9U5E9), EJB05_10388 (A0A5J9VNB9)
  AMP + H2O + H(+) = IMP + NH4(+) [RHEA:14777]

Sub-pathway: IMP from hypoxanthine
Step 1 of 1: hypoxanthine phosphoribosyltransferase (EC 2.4.2.8). Genes: EJB05_55449 (A0A5J9SJN4), EJB05_33171 (A0A5J9U0V9)
  IMP + diphosphate = hypoxanthine + 5-phospho-alpha-D-ribose 1-diphosphate [RHEA:17973]

Pathway: IMP biosynthesis via salvage pathway (purine metabolism) in Eragrostis curvula.
